Anaplerotic Reactions in Desulfovibrio mexicanus DSM 13116
Subsystem of EMBL GEMs Desulfovibrio mexicanus DSM 13116, a genome-scale metabolic model of Desulfovibrio mexicanus DSM 13116. It holds 4 reactions and 3 genes.
The model file names no subsystems; reactions are grouped by the subsystem or pathway that their identifiers have in BiGG, VMH, KEGG or MetaCyc, so a group may be only a fragment of its pathway.

1. Malic enzyme (NAD) (ME1), EC 1.1.1.39
   L-Malate + Nicotinamide adenine dinucleotide => CO2 + Nicotinamide adenine dinucleotide - reduced + Pyruvate  (cytosol)
   Genes: WP_089274566.1

2. Malic enzyme (NADP) (ME2), EC 1.1.1.40
   L-Malate + Nicotinamide adenine dinucleotide phosphate => CO2 + Nicotinamide adenine dinucleotide phosphate - reduced + Pyruvate  (cytosol)
   Genes: WP_089274566.1

3. Inorganic diphosphatase (PPA), EC 3.6.1.1
   H2O + Diphosphate => H+ + 2 Phosphate  (cytosol)
   Genes: WP_089270960.1 or WP_089273171.1

4. Inorganic triphosphatase (PPA2), EC 3.6.1.25
   H2O + Inorganic triphosphate => H+ + Phosphate + Diphosphate  (cytosol)
   Genes: WP_089273171.1

Genes: WP_089274566.1, WP_089270960.1, WP_089273171.1